Organism: Pontixanthobacter luteolus. Proteins placed by automatic annotation (unreviewed entries).

Sub-pathway: L-seryl-tRNA(Sec) from L-serine and tRNA(Sec)
Step 1 of 1: serine--tRNA ligase (EC 6.1.1.11). Genes: serS (GRI43_08090, A0A6I4UZC9)
  tRNA(Ser) + L-serine + ATP = L-seryl-tRNA(Ser) + AMP + diphosphate + H(+) [RHEA:12292]
  tRNA(Sec) + L-serine + ATP = L-seryl-tRNA(Sec) + AMP + diphosphate + H(+) [RHEA:42580]

Pathway: selenocysteinyl-tRNA(Sec) biosynthesis (aminoacyl-trna biosynthesis) in Pontixanthobacter luteolus.
